Pathway: Sulfur relay system - Paraconexibacter sp. AEG42_29
KEGG pathway parq04122
Organism: Paraconexibacter sp. AEG42_29 (Prokaryotes > Bacteria > Actinomycetota > Paraconexibacter)
Derived from the reference map by orthology, which does not show that the pathway is active here.
Only part of this genome's gene assignments is listed here.
Class: Genetic Information Processing > Folding, sorting and degradation

Genes
* sseB (DSM112329_00965): thiosulfate/3-mercaptopyruvate sulfurtransferase [K01011; EC 2.8.1.1, 2.8.1.2]
* cysO_1 (DSM112329_02652): sulfur-carrier protein [K03636]
* cysO_2 (DSM112329_03514): sulfur-carrier protein [K03636]
* moaC2 (DSM112329_05272): cyclic pyranopterin monophosphate synthase [K03637; EC 4.6.1.17]
* moaA (DSM112329_01769): GTP 3',8-cyclase [K03639; EC 4.1.99.22]
* mec (DSM112329_03511): [CysO sulfur-carrier protein]-S-L-cysteine hydrolase [K21140; EC 3.13.1.6]
* cysM (DSM112329_03513): [CysO sulfur-carrier protein]-thiocarboxylate-dependent cysteine synthase [K21148; EC 2.5.1.113]
